D-galactose detoxification in Saccharina latissima
Subsystem of 16bestgem Saccharina latissima FEMALE, a genome-scale metabolic model of Saccharina latissima. It holds 3 reactions and 39 genes.

- α-D-galactopyranose + ATP <=> H+ + α-D-galactose 1-phosphate + ADP in the cytosol. ATP:D-galactose 1-phosphotransferase, encoded by (S_latissima_F_contig1598_4080_1 and S_latissima_F_contig169_4524_1 and S_latissima_F_contig1598_4081_1) or (S_latissima_F_contig140_2959_1) or (S_latissima_F_contig155_3808_1) or (S_latissima_F_contig155_3809_1) or (S_latissima_F_contig1598_4080_1 and S_latissima_F_contig1598_4081_1) or (S_latissima_F_contig2399_7506_1) or (S_latissima_F_contig169_4524_1) or (S_latissima_F_contig1598_4080_1) or (S_latissima_F_contig1253_1927_1 and S_latissima_F_contig467_12133_1 and S_latissima_F_contig213_6511_1 and S_latissima_F_contig213_6510_1 and S_latissima_F_contig915_16932_1 and S_latissima_F_contig311_9535_1 and S_latissima_F_contig311_9525_1 and S_latissima_F_contig311_9528_1 and S_latissima_F_contig311_9533_1 and S_latissima_F_contig1198_1536_1 and S_latissima_F_contig311_9524_1 and S_latissima_F_contig213_6515_1 and S_latissima_F_contig915_16933_1 and S_latissima_F_contig311_9534_1 and S_latissima_F_contig311_9529_1 and S_latissima_F_contig311_9537_1 and S_latissima_F_contig311_9530_1 and S_latissima_F_contig311_9536_1 and S_latissima_F_contig213_6513_1 and S_latissima_F_contig311_9532_1 and S_latissima_F_contig213_6512_1) or (S_latissima_F_contig1253_1927_1 and S_latissima_F_contig467_12133_1 and S_latissima_F_contig213_6511_1 and S_latissima_F_contig213_6510_1 and S_latissima_F_contig915_16932_1 and S_latissima_F_contig467_12135_1 and S_latissima_F_contig311_9535_1 and S_latissima_F_contig311_9525_1 and S_latissima_F_contig311_9528_1 and S_latissima_F_contig311_9533_1 and S_latissima_F_contig1198_1536_1 and S_latissima_F_contig311_9524_1 and S_latissima_F_contig213_6515_1 and S_latissima_F_contig915_16933_1 and S_latissima_F_contig311_9534_1 and S_latissima_F_contig311_9529_1 and S_latissima_F_contig311_9537_1 and S_latissima_F_contig311_9530_1 and S_latissima_F_contig311_9536_1 and S_latissima_F_contig213_6513_1 and S_latissima_F_contig311_9532_1 and S_latissima_F_contig213_6512_1) or (S_latissima_F_contig155_3811_1).
- H+ + α-D-galactose 1-phosphate + UTP <=> UDP-α-D-galactose + diphosphate in the cytosol. UTP-monosaccharide-1-phosphate uridylyltransferase, encoded by (S_latissima_F_contig1920_5587_1) or (S_latissima_F_contig693_14728_1) or (S_latissima_F_contig594_13715_1) or (S_latissima_F_contig299_9182_1) or (S_latissima_F_contig299_9182_1 and S_latissima_F_contig693_14728_1) or (S_latissima_F_contig1340_2533_1) or (S_latissima_F_contig2399_7506_1) or (S_latissima_F_contig152_3642_1).
- UDP-α-D-glucose <=> UDP-α-D-galactose in the cytosol. UDPglucose 4-epimerase, encoded by (S_latissima_F_contig10_30_1) or (S_latissima_F_contig1920_5588_1) or (S_latissima_F_contig10_30_1 and S_latissima_F_contig1920_5588_1) or (S_latissima_F_contig253_7941_1).

Genes: S_latissima_F_contig1598_4080_1, S_latissima_F_contig169_4524_1, S_latissima_F_contig1598_4081_1, S_latissima_F_contig140_2959_1, S_latissima_F_contig155_3808_1, S_latissima_F_contig155_3809_1, S_latissima_F_contig2399_7506_1, S_latissima_F_contig1253_1927_1, S_latissima_F_contig467_12133_1, S_latissima_F_contig213_6511_1, S_latissima_F_contig213_6510_1, S_latissima_F_contig915_16932_1, S_latissima_F_contig311_9535_1, S_latissima_F_contig311_9525_1, S_latissima_F_contig311_9528_1, S_latissima_F_contig311_9533_1, S_latissima_F_contig1198_1536_1, S_latissima_F_contig311_9524_1, S_latissima_F_contig213_6515_1, S_latissima_F_contig915_16933_1, S_latissima_F_contig311_9534_1, S_latissima_F_contig311_9529_1, S_latissima_F_contig311_9537_1, S_latissima_F_contig311_9530_1, S_latissima_F_contig311_9536_1, S_latissima_F_contig213_6513_1, S_latissima_F_contig311_9532_1, S_latissima_F_contig213_6512_1, S_latissima_F_contig467_12135_1, S_latissima_F_contig155_3811_1, S_latissima_F_contig10_30_1, S_latissima_F_contig1920_5588_1, S_latissima_F_contig253_7941_1, S_latissima_F_contig1920_5587_1, S_latissima_F_contig693_14728_1, S_latissima_F_contig594_13715_1, S_latissima_F_contig299_9182_1, S_latissima_F_contig1340_2533_1, S_latissima_F_contig152_3642_1